Fluorobenzoate degradation in Klebsiella quasipneumoniae
Subsystem of 1463165.411 (emmamglass/ProbioticsAndWomensHealth), a genome-scale metabolic model of Klebsiella quasipneumoniae. It holds 13 reactions and 10 genes.
The model file names no subsystems; reactions are grouped by the subsystem or pathway that their identifiers have in BiGG, VMH, KEGG or MetaCyc, so a group may be only a fragment of its pathway.
The model names genes by KEGG entries, such as kqu:AVR78_00970. These are probably homologs, not this organism's own genes.

1. 5-fluoromuconolactone lactonohydrolase (rxn07908_c), EC 3.1.1.45
   5-Fluoromuconolactone + H2O <-> F- + 2 H+ + Maleylacetate  (cytosol)
   Genes: kqu:AVR78_00970 or kqu:AVR78_05485 or lgl:AO203_08880

2. 4-fluoromuconolactone lactonohydrolase (rxn07909_c), EC 3.1.1.45
   4-Fluoromuconolactone + H2O <-> 2 H+ + F- + Maleylacetate  (cytosol)
   Genes: kqu:AVR78_00970 or kqu:AVR78_05485 or lgl:AO203_08880

3. 4-fluoromuconolactone lyase (decyclizing) (rxn07904_c), EC 5.5.1.1
   4-Fluoromuconolactone -> H+ + 3-Fluoro-cis,cis-muconate  (cytosol)
   Genes: kqu:AVR78_18410

4. 4-fluorocatechol:oxygen 1,2-oxidoreductase (rxn07903_c), EC 1.13.11.1
   4-Fluorocatechol + O2 <-> 3-Fluoro-cis,cis-muconate + 2 H+  (cytosol)
   Genes: kqu:AVR78_18400

5. 4-fluorobenzoate,NADH:oxygen oxidoreductase (1,2-hydroxylating) (rxn07898_c), EC 1.14.12.10
   4-Fluorobenzoate + NADH + O2 + H+ <-> 4-Fluorocyclohexadiene-cis,cis-1,2-diol-1-carboxylate + NAD  (cytosol)
   Genes: kqu:AVR78_18395 or kqu:AVR78_18385 or suld:B5M07_19095 or kqu:AVR78_18390

6. 4-Fluorocyclohexadiene-Cis,Cis-1,2-Diol-1-Carboxylate:Nad+Oxidoreductase (Decarboxylating) (rxn07901_c), EC 1.3.1.25
   NAD + 4-Fluorocyclohexadiene-cis,cis-1,2-diol-1-carboxylate <-> NADH + CO2 + 4-Fluorocatechol  (cytosol)
   Genes: kqu:AVR78_18380

7. 5-Fluorocyclohexadiene-Cis,Cis-1,2-Diol-1-Carboxylate:Nad+Oxidoreductase (Decarboxylating) (rxn07900_c), EC 1.3.1.25
   NAD + 5-Fluorocyclohexadiene-cis,cis-1,2-diol-1-carboxylate <-> NADH + CO2 + 4-Fluorocatechol  (cytosol)
   Genes: kqu:AVR78_18380

8. 2-fluorobenzoate,NADH:oxygen oxidoreductase (1,2-hydroxylating) (rxn07889_c), EC 1.14.12.10
   2-Fluorobenzoate + NADH + O2 + H+ <-> 2-Fluorocyclohexadiene-cis,cis-1,2-diol-1-carboxylate + NAD  (cytosol)
   Genes: kqu:AVR78_18395 or kqu:AVR78_18385 or suld:B5M07_19095 or kqu:AVR78_18390

9. 3-fluorobenzoate,NADH:oxygen oxidoreductase (1,2-hydroxylating) (rxn07896_c), EC 1.14.12.10
   3-Fluorobenzoate + NADH + O2 + H+ <-> 3-Fluorocyclohexadiene-cis,cis-1,2-diol-1-carboxylate + NAD  (cytosol)
   Genes: kqu:AVR78_18395 or kqu:AVR78_18385 or suld:B5M07_19095 or kqu:AVR78_18390

10. 3-Fluorocyclohexadiene-Cis,Cis-1,2-Diol-1-Carboxylate:Nad+Oxidoreductase (Decarboxylating) (rxn07899_c), EC 1.3.1.25
   NAD + 3-Fluorocyclohexadiene-cis,cis-1,2-diol-1-carboxylate <-> 3-Fluorocatechol + NADH + CO2  (cytosol)
   Genes: kqu:AVR78_18380

11. 3-fluorocatechol:oxygen 1,2-oxidoreductase (rxn07902_c), EC 1.13.11.1
   3-Fluorocatechol + O2 <-> 2-Fluoro-cis,cis-muconate + 2 H+  (cytosol)
   Genes: kqu:AVR78_18400

12. 2-fluorobenzoate,NADH:oxygen oxidoreductase (1,2-hydroxylating) (rxn07890_c), EC 1.14.12.10
   NADH + O2 + H+ + 2-Fluorobenzoate <-> 6-Fluorocyclohexadiene-cis,cis-1,2-diol-1-carboxylate + NAD  (cytosol)
   Genes: kqu:AVR78_18395 or kqu:AVR78_18385 or suld:B5M07_19095 or kqu:AVR78_18390

13. 3-fluorobenzoate,NADH:oxygen oxidoreductase (1,2-hydroxylating) (rxn07897_c), EC 1.14.12.10
   NADH + O2 + H+ + 3-Fluorobenzoate <-> 5-Fluorocyclohexadiene-cis,cis-1,2-diol-1-carboxylate + NAD  (cytosol)
   Genes: kqu:AVR78_18395 or kqu:AVR78_18385 or suld:B5M07_19095 or kqu:AVR78_18390